Alanine and Aspartate Metabolism in Desulfotomaculum alcoholivorax DSM 16058
Subsystem of EMBL GEMs Desulfotomaculum alcoholivorax DSM 16058, a genome-scale metabolic model of Desulfotomaculum alcoholivorax DSM 16058. It holds 8 reactions and 12 genes.
The model file names no subsystems; reactions are grouped by the subsystem or pathway that their identifiers have in BiGG, VMH, KEGG or MetaCyc, so a group may be only a fragment of its pathway.

reaction | equation | compartment | EC | gene rule | PMID
ALAR: Alanine racemase | L-Alanine <-> D-Alanine | cytosol | 5.1.1.1 | WP_027364179.1 | -
ALATA_L: L-alanine transaminase | 2-Oxoglutarate + L-Alanine <-> L-Glutamate + Pyruvate | cytosol | 2.6.1.2 | WP_027363756.1 or WP_027364426.1 | -
ASPTA: Aspartate transaminase | 2-Oxoglutarate + L-Aspartate <-> L-Glutamate + Oxaloacetate | cytosol | 2.6.1.1 | WP_027363640.1 or WP_027365122.1 or WP_051273148.1 | -
ASPTA6: E L-alanine-alpha-keto acid aminotransferase | L-Alanine + Oxaloacetate <-> L-Aspartate + Pyruvate | cytosol | 2.6.1.12 | WP_034629805.1 | -
ASNS1: Asparagine synthase (glutamine-hydrolysing) | L-Aspartate + ATP + L-Glutamine + H2O -> AMP + L-Asparagine + L-Glutamate + H+ + Diphosphate | cytosol | 6.3.5.4 | WP_027365349.1 | -
ASNN: L-asparaginase | L-Asparagine + H2O -> L-Aspartate + Ammonium | cytosol | 3.5.1.38 | WP_027363875.1 | -
ASPO1: L-aspartate oxidase | L-Aspartate + H2O + O2 -> Hydrogen peroxide + Ammonium + Oxaloacetate | cytosol | 1.4.3.2 | WP_051273121.1 or WP_081411062.1 | -
ASPT: L-aspartase | L-Aspartate -> Fumarate + Ammonium | cytosol | 4.3.1.1 | WP_034629503.1 | -

Genes: WP_027364179.1, WP_027363756.1, WP_027364426.1, WP_027363875.1, WP_027365349.1, WP_051273121.1, WP_081411062.1, WP_034629503.1, WP_027363640.1, WP_027365122.1, WP_051273148.1, WP_034629805.1